DNA damage response > nucleotide excision repair (NER) > multi-functional TFIIh complex > core module
Oryza alta, MapMan bin assignment (PLAZA 5.0)

Identifier: 14.6.3.2
Parent bin: DNA damage response > nucleotide excision repair (NER) > multi-functional TFIIh complex
Child terms with annotated genes: DNA damage response > nucleotide excision repair (NER) > multi-functional TFIIh complex > core module > subunit XPD (2); DNA damage response > nucleotide excision repair (NER) > multi-functional TFIIh complex > core module > subunit SSL1 (2); DNA damage response > nucleotide excision repair (NER) > multi-functional TFIIh complex > core module > subunit SSL2/XPB (2); DNA damage response > nucleotide excision repair (NER) > multi-functional TFIIh complex > core module > subunit TFB1 (2); DNA damage response > nucleotide excision repair (NER) > multi-functional TFIIh complex > core module > subunit TFB2 (2); DNA damage response > nucleotide excision repair (NER) > multi-functional TFIIh complex > core module > subunit TFB4 (2); DNA damage response > nucleotide excision repair (NER) > multi-functional TFIIh complex > core module > subunit TFB5 (1)

DNA damage response > nucleotide excision repair (NER) > multi-functional TFIIh complex > core module > subunit XPD (2):
- GWHGAZTO032709
- GWHGAZTO081757

DNA damage response > nucleotide excision repair (NER) > multi-functional TFIIh complex > core module > subunit SSL1 (2):
GWHGAZTO030407 GWHGAZTO080083

DNA damage response > nucleotide excision repair (NER) > multi-functional TFIIh complex > core module > subunit SSL2/XPB (2):
- GWHGAZTO004502
- GWHGAZTO056853

DNA damage response > nucleotide excision repair (NER) > multi-functional TFIIh complex > core module > subunit TFB1 (2):
- GWHGAZTO048014
- GWHGAZTO094617

DNA damage response > nucleotide excision repair (NER) > multi-functional TFIIh complex > core module > subunit TFB2 (2):
- GWHGAZTO032147
- GWHGAZTO046116

DNA damage response > nucleotide excision repair (NER) > multi-functional TFIIh complex > core module > subunit TFB4 (2):
GWHGAZTO016376, GWHGAZTO068134

DNA damage response > nucleotide excision repair (NER) > multi-functional TFIIh complex > core module > subunit TFB5 (1):
GWHGAZTO032391
